One subsystem of EMBL GEMs Marinomonas ushuaiensis DSM 15871, a genome-scale metabolic model of Marinomonas ushuaiensis DSM 15871: 12 reactions and 10 genes.
The model file names no subsystems; reactions are grouped by the subsystem or pathway that their identifiers have in BiGG, VMH, KEGG or MetaCyc, so a group may be only a fragment of its pathway.

- 6-Phospho-D-gluconate => 2-Dehydro-3-deoxy-D-gluconate 6-phosphate + H2O in the cytosol. 6-phosphogluconate dehydratase (EC 4.2.1.12), encoded by WP_036161957.1.
- 2-Dehydro-3-deoxy-D-gluconate 6-phosphate => Glyceraldehyde 3-phosphate + Pyruvate in the cytosol. 2-dehydro-3-deoxy-phosphogluconate aldolase (EC 4.1.2.55), encoded by WP_036162120.1.
- Glyceraldehyde 3-phosphate + Sedoheptulose 7-phosphate <=> D-Erythrose 4-phosphate + D-Fructose 6-phosphate in the cytosol. Transaldolase (EC 2.2.1.2), encoded by WP_036159539.1.
- Sedoheptulose 1,7-bisphosphate <=> Dihydroxyacetone phosphate + D-Erythrose 4-phosphate in the cytosol. Sedoheptulose 1,7-bisphosphate D-glyceraldehyde-3-phosphate-lyase (EC 4.1.2.13), encoded by WP_036157356.1.
- D-Erythrose 4-phosphate + D-Xylulose 5-phosphate <=> D-Fructose 6-phosphate + Glyceraldehyde 3-phosphate in the cytosol. Transketolase (EC 2.2.1.1), encoded by WP_036157367.1.
- Alpha-D-Ribose 5-phosphate + D-Xylulose 5-phosphate <=> Glyceraldehyde 3-phosphate + Sedoheptulose 7-phosphate in the cytosol. Transketolase (EC 2.2.1.1), encoded by WP_036157367.1.
- D-Glucose 6-phosphate + NADP+ <=> 6-phospho-D-glucono-1,5-lactone + H+ + NADPH in the cytosol. Glucose 6-phosphate dehydrogenase (EC 1.1.1.49), encoded by WP_036162122.1.
- D-Glucose 6-phosphate <=> Beta D glucose 6 phosphate in the cytosol. Glucose 6 phosphate isomerase (EC 5.3.1.9), encoded by WP_036163936.1.
- NADP+ + Beta D glucose 6 phosphate => 6-phospho-D-glucono-1,5-lactone + H+ + NADPH in the cytosol. Beta-D-Glucose-6-phosphate NADP+ 1-oxoreductase (EC 1.1.1.49), encoded by WP_036162122.1.
- 6-Phospho-D-gluconate + NADP+ => CO2 + NADPH + D-Ribulose 5-phosphate in the cytosol. Phosphogluconate dehydrogenase (EC 1.1.1.44), encoded by WP_036161379.1.
- D-Ribulose 5-phosphate <=> D-Xylulose 5-phosphate in the cytosol. Ribulose 5-phosphate 3-epimerase (EC 5.1.3.1), encoded by WP_036162078.1.
- Alpha-D-Ribose 5-phosphate <=> D-Ribulose 5-phosphate in the cytosol. Ribose-5-phosphate isomerase (EC 5.3.1.6), encoded by WP_036163632.1.

Subsystem: Pentose phosphate pathway